Sulfur Metabolism (Propanesulfonate) (PW439452)

Organism: Methylibium sp. Pch-M
Category: Metabolic
Propagated by homology from PW000924

Summary:
The sulfur metabolism pathway starts in three possible ways. The first is the uptake of sulfate through an active transport reaction via a sulfate transport system containing an ATP-binding protein which hydrolyses ATP. Sulfate is converted by the sulfate adenylyltransferase enzymatic complex to adenosine phosphosulfate through the addition of adenine from a molecule of ATP, along with one phosphate group. Adenosine phosphosulfate is further converted to phoaphoadenosine phosphosulfate through an ATP hydrolysis and dehydrogenation reaction by the adenylyl-sulfate kinase. Phoaphoadenosine phosphosulfate is finally dehydrogenated and converted to sulfite by phosphoadenosine phosphosulfate reductase. This reaction requires magnesium, and adenosine 3',5'-diphosphate is the bi-product. A thioredoxin is also oxidized. Sulfite can also be produced from the dehydrogenation of cyanide along with the conversion of thiosulfate to thiocyanate by the thiosulfate sulfurtransferase enzymatic complex. Sulfite next undergoes a series of reactions that lead to the production of pyruvic acid, which is a precursor for pathways such as gluconeogenesis. The first reaction in this series is the conversion of sulfite to hydrogen sulfide through hygrogenation and the deoxygenation of sulfite to form a water molecule. The reaction is catalyzed by the sulfite reductase [NADPH] flavoprotein alpha and beta components. Siroheme, 4Fe-4S, flavin mononucleotide, and FAD function as cofactors or prosthetic groups. Hydrogen sulfide next undergoes dehydrogenation in a reversible reaction to form L-Cysteine and acetic acid, via the cysteine synthase complex and the coenzyme pyridoxal 5'-phosphate. L-Cysteine is dehydrogenated and converted to 2-aminoacrylic acid (a bronsted acid) and hydrogen sulfide(which may be reused) by a larger enzymatic complex composed of cysteine synthase A/B, protein malY, cystathionine-β-lyase, and tryptophanase, along with the coenzyme pyridoxal 5'-phosphate. 2-aminoacrylic acid isomerizes to 2-iminopropanoate, which along with a water molecule and a hydrogen ion is lastly converted to pyruvic acid and ammonium in a spontaneous fashion. The second possible initial starting point for sulfur metabolism is the import of taurine(an alternate sulfur source) into the cytoplasm via the taurine ABC transporter complex. Taurine, oxoglutaric acid, and oxygen are converted to sulfite by the alpha-ketoglutarate-dependent taurine dioxygenase. Carbon dioxide, succinic acid, and aminoacetaldehyde are bi-products of this reaction. Sulfite next enters pyruvic acid synthesis as already described. The third variant of sulfur metabolism starts with the import of an alkyl sulfate, in this case 1-butanesulfonate, into the cytoplasm via an aliphatic sulfonate ABC transporter complex which hydrolyses ATP. 1-butanesulfonate is dehydrogenated and along with oxygen is converted to sulfite and betaine aldehyde by the FMNH2-dependent alkanesulfonate monooxygenase enzyme. Water and flavin mononucleotide(which is used in a subsequent reaction as a prosthetic group) are also produced. Sulfite is next converted to pyruvic acid by the process already described.

Proteins:
ABC transporter; Sulfate adenylyltransferase subunit 2; Sulfurtransferase; Oxidoreductase; Cystathionine beta-lyase; Cysteine synthase; Transcriptional regulator; Inositol-1-monophosphatase; Reductase; Isoleucine--tRNA ligase; Alkanesulfonate monooxygenase; Sulfate-binding protein; ABC transporter permease subunit; Sulfate transport system permease protein cysT; Pyruvate dehydrogenase

Genes in the diagram:
C1M51_09755, C1M51_09765, C1M51_02495, cysK

Compounds and other labels in the diagram:
2-Aminoacrylic acid; 2-iminopropanoate; 3-(N-morpholino)propanesulfonate; ABC Transporter; Acetic acid; Adenosine; Adenosine 3',5'-diphosphate; Adenosine diphosphate; Adenosine phosphosulfate; Adenosine triphosphate; Aminoacetaldehyde; Ammonium; Carbon dioxide; Cyanide; Flavin Mononucleotide; FMNH2; Hydrogen Ion; Hydrogen sulfide; Isoleucine--tRNA ligase; L-Cysteine; Magnesium; NADP; NADPH; Nitrate; O-Acetylserine; oxidized thioredoxin ; Oxoglutaric acid; Oxygen; Phosphate; Phosphoadenosine phosphosulfate; Protein; Pyridoxal 5'-phosphate; Pyrophosphate; Pyruvic acid; reduced thioredoxin; Succinic acid; Sulfate; Sulfite; Taurine; Thiocyanate; Thiosulfate; transcriptional regulator; Water; Betaine aldehyde

Reactions among these elements:
1. 2-Aminoacrylic acid => 2-iminopropanoate
2. 2-iminopropanoate + Water + Hydrogen Ion => Ammonium + Pyruvic acid
3. Adenosine triphosphate + Hydrogen Ion + Sulfate => Adenosine phosphosulfate + Pyrophosphate; enzyme: sulfate adenylyltransferase, Sulfate adenylyltransferase
4. O-Acetylserine + Hydrogen sulfide => Hydrogen Ion + Acetic acid + L-Cysteine; enzyme: cysteine synthase
5. O-Acetylserine => Hydrogen Ion + Acetic acid + L-Cysteine; enzyme: cysteine synthase